MapMan bin: Nucleotide metabolism > purines > catabolism > NSH1-NSH2 nucleoside hydrolase heterodimer
Species: Sorghum bicolor
Database: MapMan bin assignment (PLAZA 5.0)
Identifier: 6.1.5.3
Parent bin: Nucleotide metabolism > purines > catabolism
Child terms with annotated genes: Nucleotide metabolism > purines > catabolism > NSH1-NSH2 nucleoside hydrolase heterodimer > component NSH1 (2); Nucleotide metabolism > purines > catabolism > NSH1-NSH2 nucleoside hydrolase heterodimer > component NSH2 (1)

Nucleotide metabolism > purines > catabolism > NSH1-NSH2 nucleoside hydrolase heterodimer > component NSH1 (2):
- LOC110437049 (probable uridine nucleosidase 1)
- LOC8061693 (probable uridine nucleosidase 2)

Nucleotide metabolism > purines > catabolism > NSH1-NSH2 nucleoside hydrolase heterodimer > component NSH2 (1):
- LOC8072390 (probable uridine nucleosidase 2)
